Ribosome - Bidens hawaiensis
KEGG pathway bhw03010
Organism: Bidens hawaiensis (Eukaryotes > Plants > Eudicots > Daisy family)
Projected from a reference pathway through KEGG orthologs, so not all of it need apply to this organism.
Only part of this genome's gene assignments is listed here.
Class: Genetic Information Processing > Translation

Genes:
143597613: 25S ribosomal RNA [K01982]
143599170: 25S ribosomal RNA [K01982]
143608074: 25S ribosomal RNA [K01982]
143573169: 5.8S ribosomal RNA [K01986]
143603233: 5.8S ribosomal RNA [K01986]
143605406: 5.8S ribosomal RNA [K01986]
143631543: 5.8S ribosomal RNA [K01986]
143566930: large ribosomal subunit protein uL10c-like [K02864]
143580567: large ribosomal subunit protein uL10c-like [K02864]
143561787: large ribosomal subunit protein uL1z-like [K02865]
143583903: large ribosomal subunit protein uL1z-like [K02865]
143585315: large ribosomal subunit protein uL1z-like [K02865]
143628728: large ribosomal subunit protein uL1z-like [K02865]
143554080: large ribosomal subunit protein uL16-like [K02866]
143610941: large ribosomal subunit protein uL16-like [K02866]
143557427: large ribosomal subunit protein uL5-like [K02868]
143578952: large ribosomal subunit protein uL5-like [K02868]
143591152: large ribosomal subunit protein uL13c-like [K02871]
143601553: large ribosomal subunit protein uL13w-like [K02872]
143571319: large ribosomal subunit protein eL13z-like [K02873]
143588039: large ribosomal subunit protein eL13z-like [K02873]
143530429: uncharacterized protein LOC143530429 [K02876]
143573396: large ribosomal subunit protein uL15c-like [K02876]
143612369: large ribosomal subunit protein uL15c-like [K02876]
143632534: uncharacterized protein LOC143632534 [K02876]
143558191: large subunit ribosomal protein L16 [K02878]
143529013: uncharacterized protein LOC143529013 [K02881]
143537716: large ribosomal subunit protein uL18c-like [K02881]
143545477: large ribosomal subunit protein uL18c-like [K02881]
143622288: large ribosomal subunit protein eL20y-like [K02882]
143534103: large ribosomal subunit protein eL18x-like [K02883]
143541186: large ribosomal subunit protein eL18y-like [K02883]
143555239: large ribosomal subunit protein eL18y-like [K02883]
143571276: large ribosomal subunit protein eL18y-like [K02883]
143575114: large ribosomal subunit protein eL18y-like [K02883]
143625432: large ribosomal subunit protein eL18y-like [K02883]
143632164: large ribosomal subunit protein eL18x-like [K02883]
143627130: uncharacterized protein LOC143627130 [K02887]
143534652: large ribosomal subunit protein eL22y-like [K02891]
143582400: large ribosomal subunit protein eL22z-like [K02891]
143585212: large ribosomal subunit protein uL23 [K02893]
143588621: large ribosomal subunit protein uL23-like [K02893]
143636297: uncharacterized protein LOC143636297 [K02893]
143594381: large ribosomal subunit protein uL14 [K02894]
143569593: putative ribosome biogenesis protein RLP24 [K02896]
143630292: large subunit ribosomal protein L26e [K02898]
143555938: uncharacterized protein LOC143555938 [K02899]
143590571: uncharacterized protein LOC143590571 [K02899]
143611854: large subunit ribosomal protein L27Ae [K02900]
143588156: large ribosomal subunit protein eL28y-like [K02903]
143629089: large ribosomal subunit protein uL3c-like [K02906]
143565037: large ribosomal subunit protein eL31-like [K02910]
143602170: large ribosomal subunit protein eL32z-like [K02912]
143586315: uncharacterized protein LOC143586315 [K02914]
143563189: large ribosomal subunit protein eL33y-like [K02917]
143555384: large subunit ribosomal protein L36 [K02919]
143623220: large ribosomal subunit protein eL36y-like [K02920]
143613617: large ribosomal subunit protein eL43 [K02921]
143562727: large ribosomal subunit protein eL39y-like [K02924]
143599413: ubiquitin-ribosomal protein eL40 fusion protein [K02927]
143563030: large subunit ribosomal protein L5 [K02931]
143548381: large ribosomal subunit protein uL2 [K02938]
143558245: large ribosomal subunit protein uL2-like [K02938]
143592186: large ribosomal subunit protein uL2-like [K02938]
143580608: large ribosomal subunit protein uL10-like [K02941]
143598758: large ribosomal subunit protein uL10z-like [K02941]
143539287: uncharacterized protein LOC143539287 [K02942]
143544870: uncharacterized protein LOC143544870 [K02942]
143559996: large ribosomal subunit protein P1-like [K02942]
143621682: large ribosomal subunit protein P1w-like [K02942]
143635226: uncharacterized protein LOC143635226 [K02948]
143581214: small ribosomal subunit protein eS12-like [K02951]
143610521: small ribosomal subunit protein eS12-like [K02951]
143636977: small ribosomal subunit protein uS13c-like [K02952]
143560462: small ribosomal subunit protein uS15-like [K02953]
143612656: small ribosomal subunit protein uS15-like [K02953]
143563625: small subunit ribosomal protein S14 [K02954]
143536654: small ribosomal subunit protein uS11x-like [K02955]
143561933: small ribosomal subunit protein uS11x-like [K02955]
143583860: small ribosomal subunit protein uS11z-like [K02955]
143571012: small ribosomal subunit protein eS17-like [K02962]
143601755: small ribosomal subunit protein uS13z/uS13y/uS13x [K02964]
143548440: small ribosomal subunit protein eS19x-like [K02966]
143548487: small ribosomal subunit protein eS19x-like [K02966]
143559128: small ribosomal subunit protein eS19x-like [K02966]
143595515: small ribosomal subunit protein eS19z-like [K02966]
143595679: small ribosomal subunit protein eS19z [K02966]
143604395: small ribosomal subunit protein eS19x-like [K02966]
143614594: small ribosomal subunit protein eS19x-like [K02966]
143531709: small subunit ribosomal protein S21 [K02970]
143580803: small ribosomal subunit protein eS21y-like [K02971]
143539546: small ribosomal subunit protein uS12 [K02973]
143596384: small ribosomal subunit protein eS24z-like [K02974]
143544258: ubiquitin-ribosomal protein eS31 fusion protein [K02977]
143569495: ubiquitin-ribosomal protein eS31 fusion protein-like [K02977]
143540012: small ribosomal subunit protein eS27y-like [K02978]
143549139: small ribosomal subunit protein eS27y-like [K02978]
143592652: small ribosomal subunit protein eS27y-like [K02978]
143626023: small ribosomal subunit protein eS27y [K02978]
143628121: small ribosomal subunit protein uS14z/uS14y/uS14x [K02980]
143565540: uncharacterized protein LOC143565540 [K02981]
143544461: small ribosomal subunit protein eS30z/eS30y/eS30x [K02983]
143560483: small ribosomal subunit protein eS1-like [K02984]
143571652: small ribosomal subunit protein uS7-like [K02989]
143578998: small ribosomal subunit protein uS7 [K02989]
143534592: small ribosomal subunit protein bS6c-like [K02990]
143556887: uncharacterized protein LOC143556887 [K02990]
143544520: small ribosomal subunit protein eS6-like [K02991]
143567493: small ribosomal subunit protein eS6 [K02991]
143582822: small ribosomal subunit protein eS6-like [K02991]
143550946: small ribosomal subunit protein eS8-like [K02995]
143580533: small ribosomal subunit protein eS8-like [K02995]
143604798: small ribosomal subunit protein eS8-like [K02995]
143621480: small ribosomal subunit protein eS8-like [K02995]
143619087: small ribosomal subunit protein uS4y-like [K02997]
143532978: small ribosomal subunit protein uS2-like [K02998]
143563969: 50S ribosomal protein 5 [K19034]
